EMBL GEMs Lactobacillus malefermentans DSM 5705 KCTC 3548: Butanoate metabolism
Organism: Lactobacillus malefermentans DSM 5705 KCTC 3548
6 reactions and 3 genes.
The model file names no subsystems; reactions are grouped by the subsystem or pathway that their identifiers have in BiGG, VMH, KEGG or MetaCyc, so a group may be only a fragment of its pathway.

- NAD+ + R R 2 3 Butanediol <-> H+ + NADH + R Acetoin in the cytosol. R R  butanediol dehydrogenase (EC 1.1.1.4), encoded by WP_010619069.1.
- NAD+ + R Acetoin -> H+ + NADH + Diacetyl in the cytosol. Acetoin dehydrogenase (EC 1.1.1.303), encoded by WP_010619334.1.
- NADP+ + R Acetoin -> H+ + NADPH + Diacetyl in the cytosol. Acetoin dehydrogenase, encoded by WP_010619334.1.
- ATP + Butyrate (n-C4:0) -> ADP + Butanoyl phosphate in the cytosol. Butyrate kinase (EC 2.7.2.7), no gene assigned.
- Butanoyl-CoA + Phosphate <-> CoA + Butanoyl phosphate in the cytosol. Phosphate butyryltransferase (EC 2.3.1.19), encoded by WP_010620592.1.
- CO2 + H2O <-> H+ + Bicarbonate in the cytosol. HCO3 equilibration reaction (EC 4.2.1.1), spontaneous (no gene).